Cysteine biosynthesis in Thermosulfurimonas marina SU872

Genome GCF_012317585.1 (Thermodesulfobacteriota); 4 of 8 orthologous groups present.

- MET3, Sulfate adenylyltransferase small subunit (COG2046; EC 2.7.7.4): FVE67_RS03090 (WP_168719198.1, 452 aa)
- CysC, Adenylylsulfate kinase (COG0529; EC 2.7.1.25): FVE67_RS09015 (WP_168720257.1, 201 aa)
- CysE, Serine acetyltransferase (COG1045; EC 2.3.1.30): FVE67_RS00790 (WP_168718775.1, 314 aa)
- CysK, Cysteine synthase (COG0031; EC 2.5.1.47): FVE67_RS00795 (WP_168718776.1, 309 aa), FVE67_RS05770 (WP_168719690.1, 778 aa)
Not found in this genome: CysN (COG2895), CysH (COG0175), CysJ (COG0369), CysI (COG0155)
